# Cell cycle organisation > mitosis and meiosis > sister chromatid separation > spindle assembly checkpoint machinery > checkpoint protein (BUB3)

Organism: Setaria italica
Source: MapMan bin assignment (PLAZA 5.0)

Genes assigned to this bin (1):
- Seita.9G355900

Identifier: 13.3.4.5.2
Parent bin: Cell cycle organisation > mitosis and meiosis > sister chromatid separation > spindle assembly checkpoint machinery
